A KEGG organism pathway
Organism: Deinococcus ficus (Prokaryotes > Bacteria > Deinococcota > Deinococcus)
The steps and any description are KEGG's general ones. This genome's genes are matched to them by orthology.

[Reactions]
  2-Oxo-2,3-dihydrofuran-5-acetate => 3-Oxoadipate. 2-Oxo-2,3-dihydrofuran-5-acetate + H2O <=> 3-Oxoadipate (R02991, EC 3.1.1.24). Catalysed by 3-oxoadipate enol-lactonase: DFI_15410.
  Catechol => 2-Hydroxymuconate semialdehyde. Catechol + Oxygen <=> 2-Hydroxymuconate semialdehyde (R00816, EC 1.13.11.2). Catalysed by catechol 2,3-dioxygenase: DFI_03855, DFI_16005.
  2-Maleylacetate => 3-Oxoadipate. 3-Oxoadipate + NAD+ <=> 2-Maleylacetate + NADH + H+ (R02988, EC 1.3.1.32). Catalysed by maleylacetate reductase: DFI_13885.
  3-Oxoadipyl-CoA => Succinyl-CoA + Acetyl-CoA. Succinyl-CoA + Acetyl-CoA <=> CoA + 3-Oxoadipyl-CoA (R00829, EC 2.3.1.16). Catalysed by acetyl-CoA acyltransferase: DFI_06325.
  2-Maleylacetate => 3-Oxoadipate. 3-Oxoadipate + NADP+ <=> 2-Maleylacetate + NADPH + H+ (R02989, EC 1.3.1.32). Catalysed by maleylacetate reductase: DFI_13885.
  2-Carboxy-2,5-dihydro-5-oxofuran-2-acetate <=> 2-Oxo-2,3-dihydrofuran-5-acetate. 2-Carboxy-2,5-dihydro-5-oxofuran-2-acetate <=> 2-Oxo-2,3-dihydrofuran-5-acetate + CO2 (R03470, EC 4.1.1.44). Catalysed by 4-carboxymuconolactone decarboxylase: DFI_10060.
  Parapyruvate => Pyruvate. Parapyruvate <=> 2 Pyruvate (R00008, EC 4.1.3.17). Catalysed by 4-hydroxy-4-methyl-2-oxoglutarate aldolase: DFI_14490, DFI_14890, DFI_19280.
  3-Hydroxypimeloyl-CoA => 3-Oxopimeloyl-CoA. 3-Hydroxypimeloyl-CoA + NAD+ <=> 3-Oxopimeloyl-CoA + NADH + H+ (R05305, EC 1.1.1.35). Catalysed by 3-hydroxyacyl-CoA dehydrogenase: DFI_06310, DFI_08530.
  3-Oxopimeloyl-CoA => Glutaryl-CoA. 3-Oxopimeloyl-CoA + CoA <=> Glutaryl-CoA + Acetyl-CoA (R05586, EC 2.3.1.16). Catalysed by acetyl-CoA acyltransferase: DFI_06325.
  Glutaryl-CoA => Crotonoyl-CoA. Glutaryl-CoA + Electron-transferring flavoprotein <=> Crotonoyl-CoA + Reduced electron-transferring flavoprotein + CO2 (R02488, EC 1.3.8.6). Catalysed by glutaryl-CoA dehydrogenase: DFI_04520.
  (S)-3-Hydroxybutanoyl-CoA => Acetoacetyl-CoA. (S)-3-Hydroxybutanoyl-CoA + NADP+ <=> Acetoacetyl-CoA + NADPH + H+ (R01976, EC 1.1.1.157). Catalysed by 3-hydroxybutyryl-CoA dehydrogenase: DFI_12660.
  Acetoacetyl-CoA => Acetyl-CoA. 2 Acetyl-CoA <=> CoA + Acetoacetyl-CoA (R00238, EC 2.3.1.16, 2.3.1.9). Catalysed by acetyl-CoA C-acetyltransferase: DFI_04610, DFI_11365, DFI_12675; acetyl-CoA acyltransferase: DFI_06325.
  Glutaconyl-1-CoA => Crotonoyl-CoA. Glutaconyl-1-CoA <=> Crotonoyl-CoA + CO2 (R03028, EC 1.3.8.6, 7.2.4.5). Catalysed by carboxybiotin decarboxylase: DFI_10225; glutaconyl-CoA/methylmalonyl-CoA decarboxylase subunit gamma: DFI_10220; glutaconyl-CoA/methylmalonyl-CoA decarboxylase subunit delta: DFI_10215.
  4-Carboxy-4-hydroxy-2-oxoadipate <=> Oxaloacetate + Pyruvate (R00350, EC 4.1.3.17). Catalysed by 4-hydroxy-4-methyl-2-oxoglutarate aldolase: DFI_14490, DFI_14890, DFI_19280.
  3-Sulfocatechol => 2-Hydroxymuconate. 3-Sulfocatechol + Oxygen + H2O <=> 2-Hydroxymuconate + Sulfite (R07795, EC 1.13.11.2). Catalysed by catechol 2,3-dioxygenase: DFI_03855, DFI_16005.

The pathway described above: Benzoate degradation - Deinococcus ficus
KEGG pathway dfc00362
Class: Metabolism > Xenobiotics biodegradation and metabolism
